A KEGG organism pathway
Organism: Peromyscus maniculatus bairdii (prairie deer mouse) (Eukaryotes > Animals > Mammals > Rodents)
Derived from the reference map by orthology, which does not show that the pathway is active here.
Only part of this genome's gene assignments is listed here.

## Genes
- Cftr (102925633): cystic fibrosis transmembrane conductance regulator [K05031; EC 5.6.1.6]
- Abcc8 (102903765): ATP-binding cassette subfamily C (CFTR/MRP) member 8 [K05032]
- Abcc9 (102904541): ATP-binding cassette subfamily C (CFTR/MRP) member 9 [K05033]
- Abca1 (102903777): ATP-binding cassette, subfamily A (ABC1), member 1 [K05641]
- Abca4 (102905153): ATP-binding cassette, subfamily A (ABC1), member 4 [K05644]
- Abca7 (102910126): ATP-binding cassette, subfamily A (ABC1), member 7 [K05645]
- Abca12 (102927270): ATP-binding cassette, subfamily A (ABC1), member 12 [K05646]
- Abca5 (102909430): ATP-binding cassette, subfamily A (ABC1), member 5 [K05648]
- Abca6 (102910283): ATP-binding cassette, subfamily A (ABC1), member 6 [K05649]
- 102910806: ATP-binding cassette, subfamily A (ABC1), member 8 [K05650]
- Abca9 (102909955): ATP-binding cassette, subfamily A (ABC1), member 9 [K05651]
- Tap1 (102913172): ATP-binding cassette, subfamily B (MDR/TAP), member 2 [K05653; EC 7.4.2.14]
- Tap2 (102912551): ATP-binding cassette, subfamily B (MDR/TAP), member 3 [K05654; EC 7.4.2.14]
- Abcb8 (102924099): ATP-binding cassette, subfamily B (MDR/TAP), member 8 [K05655]
- Abcb10 (102924800): ATP-binding cassette, subfamily B (MDR/TAP), member 10 [K05657]
- 102911743: multidrug resistance protein 2 isoform X1 [K05658; EC 7.6.2.2]
- 107402875: ATP-dependent translocase ABCB1 [K05658; EC 7.6.2.2]
- 107402876: ATP-binding cassette, subfamily B (MDR/TAP), member 4 [K05659; EC 7.6.2.2]
- Abcb5 (102928050): ATP-binding cassette, subfamily B (MDR/TAP), member 5 [K05660]
- Abcb6 (102904396): ATP-binding cassette, subfamily B (MDR/TAP), member 6 [K05661]
- Abcb7 (102905943): ATP-binding cassette, subfamily B (MDR/TAP), member 7 [K05662]
- Abcb11 (102920587): ATP-binding cassette, subfamily B (MDR/TAP), member 11 [K05664]
- Abcc1 (102913212): ATP-binding cassette, subfamily C (CFTR/MRP), member 1 [K05665; EC 7.6.2.3]
- Abcc3 (102924384): ATP-binding cassette, subfamily C (CFTR/MRP), member 3 [K05667]
- Abcc5 (102918406): ATP-binding cassette, subfamily C (CFTR/MRP), member 5 [K05668]
- Abcc6 (102928981): ATP-binding cassette, subfamily C (CFTR/MRP), member 6 [K05669]
- Abcc12 (102909537): ATP-binding cassette, subfamily C (CFTR/MRP), member 12 [K05672]
- Abcc4 (102925572): ATP-binding cassette, subfamily C (CFTR/MRP), member 4 [K05673]
- Abcc10 (102914949): ATP-binding cassette, subfamily C (CFTR/MRP), member 10 [K05674]
- Abcd1 (102904806): ATP-binding cassette, subfamily D (ALD), member 1 [K05675; EC 7.6.2.4]
- Abcd2 (102903392): ATP-binding cassette, subfamily D (ALD), member 2 [K05676; EC 7.6.2.4]
- Abcd3 (102904845): ATP-binding cassette, subfamily D (ALD), member 3 [K05677; EC 7.6.2.4]
- Abcd4 (102925390): ATP-binding cassette, subfamily D (ALD), member 4 [K05678; EC 7.6.2.8]
- Abcg1 (102912973): ATP-binding cassette, subfamily G (WHITE), member 1 [K05679]
- Abcg4 (102911867): ATP-binding cassette, subfamily G (WHITE), member 4 [K05680]
- 102909385: broad substrate specificity ATP-binding cassette transporter ABCG2 [K05681]
- Abcg5 (102903834): ATP-binding cassette, subfamily G (WHITE), member 5 (sterolin 1) [K05683]
- Abcg8 (102903332): ATP-binding cassette, subfamily G (WHITE), member 8 (sterolin 2) [K05684]
- Defb1 (102905582): beta-defensin 1 [K23125]
- 121823404: beta-defensin 1 [K23125]

The pathway described above: ABC transporters - Peromyscus maniculatus bairdii (prairie deer mouse)
KEGG pathway pmav02010
Class: Environmental Information Processing > Membrane transport
